Xylene degradation - Staphylococcus hyicus
KEGG pathway shu00622
Organism: Staphylococcus hyicus (Prokaryotes > Bacteria > Bacilli > Staphylococcus)
Genes are placed on KEGG's reference pathway by orthology. The organism may not use every step.
Only part of this genome's gene assignments is listed here.
Class: Metabolism > Xenobiotics biodegradation and metabolism

Reactions:
4-Methylcatechol => 2-Hydroxy-5-methyl-cis,cis-muconic semialdehyde. 4-Methylcatechol + Oxygen <=> 2-Hydroxy-5-methyl-cis,cis-muconic semialdehyde (R05295, EC 1.13.11.2). Catalysed by catechol 2,3-dioxygenase: SHYC_09860.
2-Hydroxy-5-methyl-cis,cis-muconate <=> 2-Oxo-5-methyl-cis-muconate (R05389, EC 5.3.2.6). Catalysed by 4-oxalocrotonate tautomerase: dmpI (SHYC_07575).
2,3-Dihydroxytoluene => 2-Hydroxy-6-keto-2,4-heptadienoate. 2,3-Dihydroxytoluene + Oxygen <=> 2-Hydroxy-6-keto-2,4-heptadienoate (R04089, EC 1.13.11.2). Catalysed by catechol 2,3-dioxygenase: SHYC_09860.
